Target: Or2a14
Organism: Mus musculus (translated from human by orthology)
Evidence: text mining, prediction, high-throughput screens or automatic expansion of pathway diagrams; not curated as such by hand
Identifier: K9J725

Text-mined or predicted regulation:
- Transcription factors without a cited paper, each regulates transcription of Or2a14: Ctcf [PAZAR, DoRothEA confidence D]